# Caprolactam degradation - Pseudomonas salmasensis
KEGG pathway psam00930
Organism: Pseudomonas salmasensis (Prokaryotes > Bacteria > other Gammaproteobacteria > Pseudomonas)
Genes are placed on KEGG's reference pathway by orthology. The organism may not use every step.
Only part of this genome's gene assignments is listed here.
Class: Metabolism > Xenobiotics biodegradation and metabolism

Reactions
  5-Carboxy-2-pentenoyl-CoA => (3S)-3-Hydroxyadipyl-CoA. 5-Carboxy-2-pentenoyl-CoA + H2O <=> (3S)-3-Hydroxyadipyl-CoA (R06942, EC 4.2.1.17). Catalysed by enoyl-CoA hydratase: HU731_001535; 3-hydroxyacyl-CoA dehydrogenase / enoyl-CoA hydratase / 3-hydroxybutyryl-CoA epimerase: HU731_008410; 3-hydroxyacyl-CoA dehydrogenase / enoyl-CoA hydratase / 3-hydroxybutyryl-CoA epimerase / enoyl-CoA isomerase: fadB (HU731_023570).
  (3S)-3-Hydroxyadipyl-CoA => 3-Oxoadipyl-CoA. (3S)-3-Hydroxyadipyl-CoA + NAD+ <=> 3-Oxoadipyl-CoA + NADH + H+ (R06941, EC 1.1.1.35). Catalysed by 3-hydroxyacyl-CoA dehydrogenase / enoyl-CoA hydratase / 3-hydroxybutyryl-CoA epimerase: HU731_008410; 3-hydroxyacyl-CoA dehydrogenase / enoyl-CoA hydratase / 3-hydroxybutyryl-CoA epimerase / enoyl-CoA isomerase: fadB.
  Cyclohexyl isocyanide => N-Cyclohexylformamide. N-Cyclohexylformamide <=> Cyclohexyl isocyanide + H2O (R05771, EC 4.2.1.103). Catalysed by cyclohexyl-isocyanide hydratase: HU731_025725.
  Cyclohexane => Cyclohexanol. Cyclohexane + Oxygen + NADH + H+ <=> Cyclohexanol + NAD+ + H2O (R06945, EC 1.14.15.3). Catalysed by alkane 1-monooxygenase: HU731_000870.
